A KEGG organism pathway
Organism: Oleiharenicola sp. Vm1 (Prokaryotes > Bacteria > Verrucomicrobiota > Oleiharenicola)
The steps and any description are KEGG's general ones. This genome's genes are matched to them by orthology.
Only part of this genome's gene assignments is listed here.

Reaction sequence 1:
1. Acetyl-CoA <=> Acetyl phosphate. Acetyl-CoA + Orthophosphate <=> CoA + Acetyl phosphate (R00230, EC 2.3.1.8). Catalysed by putative phosphotransacetylase: pduL (ACMYLB_15430).
2. Acetyl phosphate <=> Acetate. ATP + Acetate <=> ADP + Acetyl phosphate (R00315, EC 2.7.2.1). Catalysed by acetate kinase: ACMYLB_15445.

Further reactions:
- Acetyl-CoA => Malonyl-CoA. ATP + Acetyl-CoA + HCO3- <=> ADP + Orthophosphate + Malonyl-CoA (R00742, EC 6.4.1.2). Catalysed by acetyl-CoA carboxylase, biotin carboxylase subunit: accC (ACMYLB_17110); acetyl-CoA carboxylase carboxyl transferase subunit beta: accD (ACMYLB_10305); acetyl-CoA carboxylase biotin carboxyl carrier protein: accB (ACMYLB_17105).
- Acetyl-CoA => Pyruvate. 2 Reduced ferredoxin + Acetyl-CoA + CO2 + 2 H+ <=> 2 Oxidized ferredoxin + Pyruvate + CoA (R01196, EC 1.2.7.1). Catalysed by pyruvate-ferredoxin/flavodoxin oxidoreductase: nifJ (ACMYLB_08095).
- Acetyl-CoA => Pyruvate. Pyruvate + CoA + Oxidized flavodoxin <=> Acetyl-CoA + CO2 + Reduced flavodoxin (R10866, EC 1.2.8.1). Catalysed by pyruvate-ferredoxin/flavodoxin oxidoreductase: nifJ.
- Pyruvate => Phosphoenolpyruvate. ATP + Pyruvate + Orthophosphate <=> AMP + Phosphoenolpyruvate + Diphosphate (R00206, EC 2.7.9.1). Catalysed by pyruvate, orthophosphate dikinase: ppdK (ACMYLB_07600).
- Phosphoenolpyruvate => Oxaloacetate. Orthophosphate + Oxaloacetate <=> H2O + Phosphoenolpyruvate + CO2 (R00345, EC 4.1.1.31). Catalysed by phosphoenolpyruvate carboxylase: ppc (ACMYLB_14570).
- Succinate => Succinyl-CoA. ATP + Succinate + CoA <=> ADP + Orthophosphate + Succinyl-CoA (R00405, EC 6.2.1.5). Catalysed by succinyl-CoA synthetase alpha subunit: sucD (ACMYLB_09570); succinyl-CoA synthetase beta subunit: sucC (ACMYLB_09575).
- 10-Formyltetrahydrofolate => 5,10-Methenyltetrahydrofolate. 5,10-Methenyltetrahydrofolate + H2O <=> 10-Formyltetrahydrofolate + H+ (R01655, EC 3.5.4.9). Catalysed by methylenetetrahydrofolate dehydrogenase (NADP+) / methenyltetrahydrofolate cyclohydrolase: folD (ACMYLB_08305).
- 5,10-Methenyltetrahydrofolate => 5,10-Methylenetetrahydrofolate. 5,10-Methylenetetrahydrofolate + NADP+ <=> 5,10-Methenyltetrahydrofolate + NADPH (R01220, EC 1.5.1.5). Catalysed by methylenetetrahydrofolate dehydrogenase (NADP+) / methenyltetrahydrofolate cyclohydrolase: folD.
- 5,10-Methylenetetrahydrofolate => 5-Methyltetrahydrofolate. 5-Methyltetrahydrofolate + NAD+ <=> 5,10-Methylenetetrahydrofolate + NADH + H+ (R07168, EC 1.5.1.54). Catalysed by methylenetetrahydrofolate reductase (NADH): metF (ACMYLB_15230).
- Acetate => Acetyl-CoA. ATP + Acetate + CoA <=> AMP + Diphosphate + Acetyl-CoA (R00235, EC 6.2.1.1). Catalysed by acetyl-CoA synthetase: acs (ACMYLB_13370).

Name of this pathway: Carbon fixation pathways in prokaryotes - Oleiharenicola sp. Vm1
KEGG pathway olv00720
Class: Metabolism > Energy metabolism

Carbon fixation is an important pathway for autotrophs living in various environments. Plants and cyanobacteria fix CO2 as organic compounds using solar energy mainly by the reductive pentose phosphate cycle (also called Calvin cycle, Calvin-Benson cycle, or Calvin-Benson-Bassham cycle). There are, at least, five additional carbon fixation pathways known to exist in autotrophic bacteria and archaea, which differ in reducing compounds, energy source, and oxygen sensitivity of enzymes. (i) The reductive citric acid cycle (Arnon-Buchanan cycle) is found in microaerophiles and anaerobes, such as green sulfur bacteria. In one complete turn of this cycle, four molecules of CO2 are fixed by the enzymes that are sensitive to oxygen, resulting in the production of one molecule of oxaloacetate, which is itself an intermediate of the cycle. (ii) The reductive acetyl-CoA pathway (Wood-Ljungdahl pathway) is found in strictly anaerobic bacteria and archaea (Proteobacteria, Planctomycetes, Spirochaetes, and Euryarchaeota), some of which are methane-forming. A bifunctional enzyme, carbon monoxide dehydrogenase/acetyl-CoA synthase, catalyzes the reactions from CO2 to CO and from CO2 to a methyl group, and then to generate acetyl-CoA. (iii) The 3-hydroxypropionate bicycle is found in some green non-sulphur bacteria of the family Chloroflexaceae. In one complete turn of this bicycle, three molecules of bicarbonate are converted into one molecule of pyruvate. In addition, this bicycle provides the secondary benefit of useful intermediates for biosynthesis: acetyl-CoA, glyoxylate, and succinyl-CoA. (iv) The hydroxypropionate-hydroxybutyrate cycle is found in aerobic Crenarchaeota, Acidianus, Metallosphaera, and Sulfolobales. Some of the intermediates and the carboxylation reactions are the same as in the 3-hydroxypropionate bicycle. One complete turn of this cycle generates two molecules of acetyl-CoA, one of which is reutilized in the the cycle and the other is removed for cell material biosynthesis. (v) The dicarboxylate-hydroxybutyrate cycle was named after its intermediates: succinate (a kind of dicarboxylate) and hydroxybutyrate. This cycle has been found only in Ignicoccus hospitals, a strictly anaerobic hyperthermophilic archaea. Recent genome study suggests that this cycle may exist in Desulfurococcales (to which Ignicoccus belongs) and Thermoproteales (a taxon close to the origin of archaea). The first half of the cycle, from acetyl-CoA to succinate-CoA, corresponds to the reductive citric acid cycle and the latter half of the cycle, from succinate-CoA to two molecules of acetyl-CoA, corresponds to the hydroxypropionate-hydroxybutyrate cycle.

Modules complete in this genome:
- Phosphate acetyltransferase-acetate kinase pathway, acetyl-CoA => acetate (M00579)
